Organism: Geothermobacter hydrogeniphilus. Proteins placed by automatic annotation (unreviewed entries).

Member: molybdopterin adenylyltransferase (EC 2.7.7.75). Genes: B5V00_13150 (A0A1X0XXJ1)
  molybdopterin + ATP + H(+) = adenylyl-molybdopterin + diphosphate [RHEA:31331]
Member: molybdopterin molybdotransferase (EC 2.10.1.1). Genes: B5V00_10645 (A0A1X0Y2E9)
  adenylyl-molybdopterin + molybdate = Mo-molybdopterin + AMP + H(+) [RHEA:35047]
Member: GTP 3',8-cyclase (EC 4.1.99.22). Genes: moaA (B5V00_11765, A0A1X0Y0X4)
  GTP + AH2 + S-adenosyl-L-methionine = (8S)-3',8-cyclo-7,8-dihydroguanosine 5'-triphosphate + 5'-deoxyadenosine + L-methionine + A + H(+) [RHEA:49576]
Member: cyclic pyranopterin monophosphate synthase (EC 4.6.1.17). Genes: moaC (B5V00_11740, A0A1X0Y120)
  (8S)-3',8-cyclo-7,8-dihydroguanosine 5'-triphosphate = cyclic pyranopterin phosphate + diphosphate [RHEA:49580]

Pathway: molybdopterin biosynthesis (cofactor biosynthesis) in Geothermobacter hydrogeniphilus.
